Phosphatidylcholine biosynthesis in Anopheles dirus

Class: Phospholipid metabolism. Proteins placed by automatic annotation (unreviewed entries).

Other members. Genes: ADIR005572 (A0A182ND58)
